L-phenylalanine degradation in Salvator merianae

Class: Amino-acid degradation. Proteins placed by automatic annotation (unreviewed entries).

Sub-pathway: acetoacetate and fumarate from L-phenylalanine
Step 1 of 6: phenylalanine 4-monooxygenase (EC 1.14.16.1). Genes: ENSSMRG00000015969.1 (A0A8D0C4C1)
  (6R)-L-erythro-5,6,7,8-tetrahydrobiopterin + L-phenylalanine + O2 = (4aS,6R)-4a-hydroxy-L-erythro-5,6,7,8-tetrahydrobiopterin + L-tyrosine [RHEA:20273]
Step 2 of 6: tyrosine transaminase (EC 2.6.1.5); aromatic-amino-acid transaminase (EC 2.6.1.57). Genes: ENSSMRG00000007405.1 (A0A8D0BKE6)
  L-tyrosine + 2-oxoglutarate = 3-(4-hydroxyphenyl)pyruvate + L-glutamate [RHEA:15093]
Step 4 of 6: homogentisate 1,2-dioxygenase (EC 1.13.11.5). Genes: ENSSMRG00000004933.1 (A0A8D0DLA3)
  homogentisate + O2 = 4-maleylacetoacetate + H(+) [RHEA:15449]
Step 5 of 6: maleylacetoacetate isomerase (EC 5.2.1.2). Genes: ENSSMRG00000012456.1 (A0A8D0C5L8)
  4-maleylacetoacetate = 4-fumarylacetoacetate [RHEA:14817]
Step 5 of 6: maleylacetoacetate isomerase (EC 5.2.1.2); glutathione transferase (EC 2.5.1.18). Genes: ENSSMRG00000012456.1 (A0A8D0BU65)
  4-maleylacetoacetate = 4-fumarylacetoacetate [RHEA:14817]
  RX + glutathione = an S-substituted glutathione + a halide anion + H(+) [RHEA:16437]
Step 6 of 6: fumarylacetoacetase (EC 3.7.1.2). Genes: ENSSMRG00000008358.1 (A0A8D0BGH4)
  4-fumarylacetoacetate + H2O = acetoacetate + fumarate + H(+) [RHEA:10244]
